Histidine biosynthesis I

Organism: Oryza sativa aus subgroup
Source: Plant Reactome R-OKA-1119509; GO: L-histidine biosynthetic process (GO:0000105)

Inferred computationally, by protein orthology, from the curated rice pathway; names of forms and residue numbers follow that pathway's proteins.

Parent pathway: Amino acid biosynthesis

Steps in order:

1. Phosphoribosyl-ATP pyrophosphatase
Equation: phosphoribosyl-ATP + H2O => PPi + phosphoribosyl-AMP
Location: plastid stroma
Enzyme or catalyst: Homologues of phosphoribosyl-ATP pyrophosphohydrolase (LOC_OS01G16940.1), phosphoribosyl-ATP diphosphatase activity (EC 3.6.1.31)
Where:
  phosphoribosyl-ATP = 1-(5-phospho-D-ribosyl)-ATP
  phosphoribosyl-AMP = 1-(5-phospho-beta-D-ribosyl)-5'-AMP
  Homologues of phosphoribosyl-ATP pyrophosphohydrolase (LOC_OS01G16940.1) = any of Os01t0276500-01, Os01t0276500-02
Next: step 2

2. Phosphoribosyl-AMP cyclohydrolase
Equation: phosphoribosyl-AMP + H2O => phosphoribosylformiminoAICAR-phosphate
Location: plastid stroma
Enzyme or catalyst: Homologues of phosphoribosyl-ATP pyrophosphohydrolase (LOC_OS01G16940.1), phosphoribosyl-AMP cyclohydrolase activity (EC 3.5.4.19)
Where:
  phosphoribosylformiminoAICAR-phosphate = 1-(5-phospho-beta-D-ribosyl)-5-[(5-phospho-beta-D-ribosylamino)methylideneamino]imidazole-4-carboxamide

Participating genes (2): Os01t0276500-01, Os01t0276500-02